One subsystem of 1841481 (GEMsforTrophicLevels), a genome-scale metabolic model of Seriola lalandi dorsalis: 45 reactions and 55 genes.

1. HMR_7200, EC 2.4.2.26
   [protein]-L-serine + UDP-xylose => H+ + UDP + Xyl-L-Ser-[protein]  (endoplasmic reticulum)
   Genes: xylt2 or xylt1 or LOC111662412

2. HMR_7202, EC 2.4.1.133
   UDP-galactose + Xyl-L-Ser-[protein] => Gal-Xyl-L-Ser-[protein] + H+ + UDP  (Golgi apparatus)
   Genes: b4galt7

3. HMR_7203, EC 2.4.1.134
   Gal-Xyl-L-Ser-[protein] + UDP-galactose => Gal2-Xyl-L-Ser-[protein] + H+ + UDP  (Golgi apparatus)
   Genes: b3galt6

4. HMR_7205, EC 2.4.1.135
   Gal2-Xyl-L-Ser-[protein] + UDP-glucuronate => 3-beta-D-glucuronosyl-3-beta-D-galactosyl-4-beta-D-galactosyl-O-beta-D-xylosylprotein + H+ + UDP  (Golgi apparatus)
   Genes: LOC111663549 or LOC111665446 or b3gat2 or b3gat3

5. HMR_7206, EC 2.4.1.174
   3-beta-D-glucuronosyl-3-beta-D-galactosyl-4-beta-D-galactosyl-O-beta-D-xylosylprotein + UDP-N-acetyl-D-galactosamine => chondroitin sulfate precursor (GalNAc-GlcA-(Gal)2-Xyl-L-Ser (protein)) + H+ + UDP  (Golgi apparatus)
   Genes: csgalnact1a or LOC111645131 or csgalnact2

6. HMR_7491, EC 2.8.2.5, 2.8.2.35
   chondroitin sulfate precursor (GalNAc-GlcA-(Gal)2-Xyl-L-Ser (protein)) + 2 PAPS => chondroitin sulfate A (GalNAc4S-GlcA), B (IdoA2S-GalNAc4S), and E (GalNAc4,6diS-GlcA), precursor 1 + 2 H+ + 2 PAP  (Golgi apparatus)
   Genes: LOC111654311 or LOC111658014 or chst14 or chst11 or LOC111668673 or LOC111646338

7. HMR_7492, EC 2.8.2.17
   chondroitin sulfate A (GalNAc4S-GlcA), B (IdoA2S-GalNAc4S), and E (GalNAc4,6diS-GlcA), precursor 1 + 2 PAPS => chondroitin sulfate E (GalNAc4,6diS-GlcA), precursor 2 + 2 H+ + 2 PAP  (Golgi apparatus)
   Genes: chst7

8. HMR_7493, EC 2.4.1.175, 2.4.1.226
   chondroitin sulfate E (GalNAc4,6diS-GlcA), precursor 2 + UDP-glucuronate => chondroitin sulfate E (GalNAc4,6diS-GlcA), precursor 3 + H+ + UDP  (Golgi apparatus)
   Genes: chsy1 or chpf2

9. HMR_7494, EC 2.4.1.226
   chondroitin sulfate E (GalNAc4,6diS-GlcA), precursor 3 + UDP-N-acetylglucosamine => chondroitin sulfate E (GalNAc4,6diS-GlcA), precursor 4 + H+ + UDP  (Golgi apparatus)
   Genes: csgalnact1a or LOC111645131 or csgalnact2 or chsy1 or chpf2

10. HMR_7551
   chondroitin sulfate E (GalNAc4,6diS-GlcA), precursor 4 + PAPS => chondroitin sulfate E (GalNAc4,6diS-GlcA), precursor 5a + H+ + PAP  (Golgi apparatus)
   Genes: LOC111654311 or LOC111658014 or chst14 or chst11 or LOC111668673 or LOC111646338

11. HMR_7553, EC 2.8.2.17
   chondroitin sulfate E (GalNAc4,6diS-GlcA), precursor 5a + PAPS => chondroitin sulfate E (GalNAc4,6diS-GlcA) proteoglycan + H+ + PAP  (Golgi apparatus)
   Genes: chst7

12. HMR_7552, EC 2.8.2.17, 2.8.2.33
   chondroitin sulfate E (GalNAc4,6diS-GlcA), precursor 4 + PAPS => chondroitin sulfate E (GalNAc4,6diS-GlcA), precursor 5b + H+ + PAP  (Golgi apparatus)
   Genes: LOC111663760 or chst7 or chst3b or chst15b or chst3a

13. HMR_7554
   chondroitin sulfate E (GalNAc4,6diS-GlcA), precursor 5b + PAPS => chondroitin sulfate E (GalNAc4,6diS-GlcA) proteoglycan + H+ + PAP  (Golgi apparatus)
   Evidence: PMID 10956661

14. HMR_7495, EC 2.4.1.175, 2.4.1.226
   chondroitin sulfate A (GalNAc4S-GlcA), B (IdoA2S-GalNAc4S), and E (GalNAc4,6diS-GlcA), precursor 1 + UDP-glucuronate => chondroitin sulfate A (GalNAc4S-GlcA) and B (IdoA2S-GalNAc4S), precursor 2 + H+ + UDP  (Golgi apparatus)
   Genes: chsy1 or chpf2

15. HMR_7496, EC 2.4.1.226
   chondroitin sulfate A (GalNAc4S-GlcA) and B (IdoA2S-GalNAc4S), precursor 2 + UDP-N-acetylglucosamine => chondroitin sulfate A (GalNAc4S-GlcA) and B (IdoA2S-GalNAc4S), precursor 3 + H+ + UDP  (Golgi apparatus)
   Genes: csgalnact1a or LOC111645131 or csgalnact2 or chsy1 or chpf2

16. HMR_7497
   chondroitin sulfate A (GalNAc4S-GlcA) and B (IdoA2S-GalNAc4S), precursor 3 => chondroitin sulfate B (IdoA2S-GalNAc4S), precursor 4  (Golgi apparatus)

17. HMR_7509, EC 2.8.2.5, 2.8.2.35
   chondroitin sulfate B (IdoA2S-GalNAc4S), precursor 4 + PAPS => chondroitin sulfate B (IdoA2S-GalNAc4s), precursor 5 + H+ + PAP  (Golgi apparatus)
   Genes: LOC111654311 or LOC111658014 or chst14 or chst11 or LOC111668673 or LOC111646338

18. HMR_7510, EC 5.1.3.19, 2.8.2.-
   chondroitin sulfate B (IdoA2S-GalNAc4s), precursor 5 + PAPS => chondroitin sulfate B - dermatan sulfate (IdoA2S-GalNAc4S) proteoglycan + H+ + PAP  (Golgi apparatus)
   Genes: LOC111650590 or dse

19. HMR_7498
   chondroitin sulfate A (GalNAc4S-GlcA) and B (IdoA2S-GalNAc4S), precursor 3 + PAPS => chondroitin sulfate A (GalNAc4S-GlcA) proteoglycan + H+ + PAP  (Golgi apparatus)
   Genes: LOC111654311 or LOC111658014 or chst14 or chst11 or LOC111668673 or LOC111646338

20. HMR_7519, EC 2.8.2.17, 2.8.2.33
   chondroitin sulfate precursor (GalNAc-GlcA-(Gal)2-Xyl-L-Ser (protein)) + 2 PAPS => chondroitin sulfate C (GalNAc6S-GlcA) and D (GlcNAc6S-GlcA2S), precursor 1 + 2 H+ + 2 PAP  (Golgi apparatus)
   Genes: LOC111663760 or chst7 or chst3b or chst15b or chst3a

21. HMR_7490
   chondroitin sulfate C (GalNAc6S-GlcA) and D (GlcNAc6S-GlcA2S), precursor 1 + 2 PAPS => chondroitin sulfate E (GalNAc4,6diS-GlcA), precursor 2 + 2 H+ + 2 PAP  (Golgi apparatus)

22. HMR_7520, EC 2.4.1.175, 2.4.1.226
   chondroitin sulfate C (GalNAc6S-GlcA) and D (GlcNAc6S-GlcA2S), precursor 1 + UDP-glucuronate => chondroitin sulfate C (GalNAc6S-GlcA), precursor 2 + H+ + UDP  (Golgi apparatus)
   Genes: chsy1 or chpf2

23. HMR_7521, EC 2.4.1.226
   chondroitin sulfate C (GalNAc6S-GlcA), precursor 2 + UDP-N-acetylglucosamine => chondroitin sulfate C (GalNAc6S-GlcA), precursor 3 + H+ + UDP  (Golgi apparatus)
   Genes: csgalnact1a or LOC111645131 or csgalnact2 or chsy1 or chpf2

24. HMR_7522, EC 2.8.2.17, 2.8.2.33
   chondroitin sulfate C (GalNAc6S-GlcA), precursor 3 + PAPS => chondroitin sulfate C (GalNAc6S-GlcA) proteoglycan + H+ + PAP  (Golgi apparatus)
   Genes: LOC111663760 or chst7 or chst3b or chst15b or chst3a

25. HMR_7534, EC 2.8.2.-
   chondroitin sulfate C (GalNAc6S-GlcA) and D (GlcNAc6S-GlcA2S), precursor 1 + PAPS => chondroitin sulfate D (GlcNAc6S-GlcA2S) precursor 2 + H+ + PAP  (Golgi apparatus)
   Genes: LOC111650590

26. HMR_7535, EC 2.4.1.175, 2.4.1.226
   chondroitin sulfate D (GlcNAc6S-GlcA2S) precursor 2 + UDP-glucuronate => chondroitin sulfate D (GlcNAc6S-GlcA2S), precursor 3 + H+ + UDP  (Golgi apparatus)
   Genes: chsy1 or chpf2

27. HMR_7536, EC 2.4.1.226
   chondroitin sulfate D (GlcNAc6S-GlcA2S), precursor 3 + UDP-N-acetylglucosamine => chondroitin sulfate D (GlcNAc6S-GlcA2S), precursor 4 + H+ + UDP  (Golgi apparatus)
   Genes: csgalnact1a or LOC111645131 or csgalnact2 or chsy1 or chpf2

28. HMR_7537, EC 2.8.2.17, 2.8.2.33
   chondroitin sulfate D (GlcNAc6S-GlcA2S), precursor 4 + PAPS => chondroitin sulfate D (GlcNAc6S-GlcA2S), precursor 5 + H+ + PAP  (Golgi apparatus)
   Genes: LOC111663760 or chst7 or chst3b or chst15b or chst3a

29. HMR_7538, EC 2.8.2.-
   chondroitin sulfate D (GlcNAc6S-GlcA2S), precursor 5 + PAPS => chondroitin sulfate D (GlcNAc6S-GlcA2S) proteoglycan + H+ + PAP  (Golgi apparatus)
   Genes: LOC111650590

30. HMR_7207, EC 2.4.1.223
   3-beta-D-glucuronosyl-3-beta-D-galactosyl-4-beta-D-galactosyl-O-beta-D-xylosylprotein + UDP-N-acetylglucosamine => H+ + heparan sulfate, precursor 1 + UDP  (Golgi apparatus)
   Genes: extl2 or extl3

31. HMR_7208, EC 2.4.1.224, 2.4.1.225
   heparan sulfate, precursor 1 + UDP-glucuronate => H+ + heparan sulfate, precursor 2 + UDP  (Golgi apparatus)
   Genes: (LOC111658101 or ext1b) and ext2

32. HMR_7209, EC 2.4.1.223, 2.4.1.224, 2.4.1.225
   heparan sulfate, precursor 2 + UDP-N-acetylglucosamine => H+ + heparan sulfate, precursor 3 + UDP  (Golgi apparatus)
   Genes: ((LOC111658101 or ext1b) and ext2) or LOC111672565 or ext1c or extl3

33. HMR_7210, EC 2.4.1.224, 2.4.1.225
   heparan sulfate, precursor 3 + UDP-glucuronate => H+ + heparan sulfate, precursor 4 + UDP  (Golgi apparatus)
   Genes: (LOC111658101 or ext1b) and ext2

34. HMR_7211, EC 2.4.1.223, 2.4.1.224, 2.4.1.225
   heparan sulfate, precursor 4 + UDP-N-acetylglucosamine => H+ + heparan sulfate, precursor 5 + UDP  (Golgi apparatus)
   Genes: ((LOC111658101 or ext1b) and ext2) or LOC111672565 or ext1c or extl3

35. HMR_7212, EC 2.4.1.224, 2.4.1.225
   heparan sulfate, precursor 5 + UDP-glucuronate => H+ + heparan sulfate, precursor 6 + UDP  (Golgi apparatus)
   Genes: (LOC111658101 or ext1b) and ext2

36. HMR_7213, EC 2.4.1.223, 2.4.1.224, 2.4.1.225
   heparan sulfate, precursor 6 + UDP-N-acetylglucosamine => H+ + heparan sulfate, precursor 7 + UDP  (Golgi apparatus)
   Genes: ((LOC111658101 or ext1b) and ext2) or LOC111672565 or ext1c or extl3

37. HMR_7214, EC 2.4.1.224, 2.4.1.225
   heparan sulfate, precursor 7 + UDP-glucuronate => H+ + heparan sulfate, precursor 8 + UDP  (Golgi apparatus)
   Genes: (LOC111658101 or ext1b) and ext2

38. HMR_7215, EC 2.4.1.223, 2.4.1.224, 2.4.1.225
   heparan sulfate, precursor 8 + UDP-N-acetylglucosamine => H+ + heparan sulfate, precursor 9 + UDP  (Golgi apparatus)
   Genes: ((LOC111658101 or ext1b) and ext2) or LOC111672565 or ext1c or extl3

39. HMR_7216, EC 2.8.2.8
   4 H2O + heparan sulfate, precursor 9 + 4 PAPS => 4 acetate + 4 H+ + heparan sulfate, precursor 10 + 4 PAP  (Golgi apparatus)
   Genes: ndst1a or ndst3 or LOC111671982 or ndst2a or hs3st3b1a or LOC111667514

40. HMR_7217, EC 5.1.3.17
   heparan sulfate, precursor 10 => heparan sulfate, precursor 11  (Golgi apparatus)
   Genes: glceb

41. HMR_7218, EC 2.8.2.-
   heparan sulfate, precursor 11 + 2 PAPS => 2 H+ + heparan sulfate, precursor 12 + 2 PAP  (Golgi apparatus)
   Genes: hs2st1b or hs2st1a

42. HMR_7219, EC 2.8.2.-
   heparan sulfate, precursor 12 + 3 PAPS => 3 H+ + heparan sulfate, precursor 13 + 3 PAP  (Golgi apparatus)
   Genes: hs6st3b or hs6st1a or hs6st2 or LOC111672377

43. HMR_7220, EC 2.8.2.23
   heparan sulfate, precursor 13 + PAPS => H+ + heparan sulfate, precursor 14 + PAP  (Golgi apparatus)
   Genes: LOC111666234 or hs3st4 or LOC111672909 or hs3st1

44. HMR_7221, EC 2.8.2.23, 2.8.2.29
   heparan sulfate, precursor 14 + PAPS => H+ + heparan sulfate, precursor 15 + PAP  (Golgi apparatus)
   Genes: LOC111666234 or hs3st4 or hs3st2 or LOC111672909

45. HMR_7222, EC 2.8.2.23, 2.8.2.30
   heparan sulfate, precursor 15 + PAPS => H+ + heparan sulfate proteoglycan + PAP  (Golgi apparatus)
   Genes: LOC111671982 or LOC111666234 or hs3st4 or LOC111658670 or LOC111672909 or hs3st1l1 or hs3st3b1a or LOC111667514 or hs3st1 or hs3st1l2

Genes: xylt2, xylt1, LOC111662412, b4galt7, b3galt6, LOC111663549, LOC111665446, b3gat2, b3gat3, csgalnact1a, LOC111645131, csgalnact2, extl2, extl3, LOC111658101, ext1b, ext2, LOC111672565, ext1c, ndst1a, ndst3, LOC111671982, ndst2a, hs3st3b1a, LOC111667514, glceb, hs2st1b, hs2st1a, hs6st3b, hs6st1a, hs6st2, LOC111672377, LOC111666234, hs3st4, LOC111672909, hs3st1, hs3st2, LOC111658670, hs3st1l1, hs3st1l2, LOC111654311, LOC111658014, chst14, chst11, LOC111668673, LOC111646338, chst7, chsy1, chpf2, LOC111650590, dse, LOC111663760, chst3b, chst15b, chst3a

Subsystem: Chondroitin / heparan sulfate biosynthesis